Organism: Eragrostis curvula
Source: MapMan bin assignment (PLAZA 5.0)

Genes assigned to this bin (3):
- EJB05_02292
- EJB05_38832
- EJB05_51813

MapMan bin: Cell wall organisation > hemicellulose > arabinogalactan > biosynthesis > beta-1,6-galactosyltransferase
Identifier: 21.2.5.1.2
Parent bin: Cell wall organisation > hemicellulose > arabinogalactan > biosynthesis
